One subsystem of EMBL GEMs Aestuariibacter aggregatus CGMCC 1 8995, a genome-scale metabolic model of Aestuariibacter aggregatus CGMCC 1 8995: 5 reactions and 5 genes.
The model file names no subsystems; reactions are grouped by the subsystem or pathway that their identifiers have in BiGG, VMH, KEGG or MetaCyc, so a group may be only a fragment of its pathway.

reaction | equation | compartment | EC | gene rule | PMID
L-alanine dehydrogenase | L-Alanine + H2O + NAD+ => H+ + NADH + Ammonium + Pyruvate | cytosol | 1.4.1.1 | WP_073324603.1 | -
Carboxyspermidine dehydrogenase | L-Aspartate 4-semialdehyde + H+ + NADPH + Putrescine => H2O + NADP+ + Carboxyspermidine | cytosol | 1.5.1.43 | WP_073323432.1 | -
Carboxynorspermidine decarboxylase | H+ + Carboxyspermidine => CO2 + Spermidine | cytosol | 4.1.1.96 | WP_073323434.1 | -
Ornithine transacetylase | N2-Acetyl-L-ornithine + L-Glutamate <=> N-Acetyl-L-glutamate + Ornithine | cytosol | 2.3.1.35 | WP_073317631.1 | -
Phosphoserine:homoserine phosphotransferase | L-Homoserine + O-Phospho-L-serine => O-Phospho-L-homoserine + L-Serine | cytosol | - | WP_073317984.1 | -

Subsystem: Amino Acid Metabolism